Protein pupylation in Microlunatus elymi

Class: Protein modification. Proteins placed by automatic annotation (unreviewed entries).

Other members. Genes: pafA (FOE78_16335, A0A516Q1H4)
